Pathway: Thiamine metabolism - Pyrococcus abyssi
KEGG pathway pab00730
Organism: Pyrococcus abyssi (Prokaryotes > Archaea > Methanobacteriota > Pyrococcus)
Projected from a reference pathway through KEGG orthologs, so not all of it need apply to this organism.
Class: Metabolism > Metabolism of cofactors and vitamins

## Thiamine biosynthesis, archaea, AIR (+ NAD+) => TMP/TPP (module M00896, complete in this genome)
Step 1: Glycine + NAD+ => ADP-5-ethyl-4-methylthiazole-2-carboxylate. NAD+ + Glycine + Hydrogen sulfide <=> Nicotinamide + ADP-5-ethyl-4-methylthiazole-2-carboxylate + 3 H2O (R12026, EC 2.4.2.59). Catalysed by sulfide-dependent adenosine diphosphate thiazole synthase: thi1 (PAB0536).
Step 2: ADP-5-ethyl-4-methylthiazole-2-carboxylate => 2-(2-Carboxy-4-methylthiazol-5-yl)ethyl phosphate. Reaction R10711. No gene is listed for this step.
Step 3: New starting compound: Aminoimidazole ribotide => 4-Amino-2-methyl-5-(phosphooxymethyl)pyrimidine. Aminoimidazole ribotide + S-Adenosyl-L-methionine <=> 4-Amino-2-methyl-5-(phosphooxymethyl)pyrimidine + 5'-Deoxyadenosine + L-Methionine + Formate + CO (R03472, EC 4.1.99.17). Catalysed by phosphomethylpyrimidine synthase: PAB1930.
Step 4: 4-Amino-2-methyl-5-(phosphooxymethyl)pyrimidine => 4-Amino-5-hydroxymethyl-2-methylpyrimidine diphosphate. ATP + 4-Amino-2-methyl-5-(phosphooxymethyl)pyrimidine <=> ADP + 4-Amino-5-hydroxymethyl-2-methylpyrimidine diphosphate (R04509, EC 2.7.4.7). Catalysed by hydroxymethylpyrimidine kinase / phosphomethylpyrimidine kinase / thiamine-phosphate diphosphorylase: PAB1646.
Step 5: 4-Amino-5-hydroxymethyl-2-methylpyrimidine diphosphate + 2-(2-Carboxy-4-methylthiazol-5-yl)ethyl phosphate => Thiamin monophosphate. 4-Amino-5-hydroxymethyl-2-methylpyrimidine diphosphate + 2-(2-Carboxy-4-methylthiazol-5-yl)ethyl phosphate <=> Thiamin monophosphate + Diphosphate + CO2 (R10712, EC 2.5.1.3). Catalysed by thiamine-phosphate pyrophosphorylase: PAB1645; hydroxymethylpyrimidine kinase / phosphomethylpyrimidine kinase / thiamine-phosphate diphosphorylase: PAB1646.
Step 6: Thiamin monophosphate => Thiamin diphosphate. ATP + Thiamin monophosphate <=> ADP + Thiamin diphosphate (R00617, EC 2.7.4.16). Catalysed by thiamine-monophosphate kinase: thiL (PAB2358).

## Thiamine salvage pathway, HMP/HET => TMP (module M00899, complete in this genome)
Step 1: 5-(2-Hydroxyethyl)-4-methylthiazole => 4-Methyl-5-(2-phosphooxyethyl)thiazole. ATP + 5-(2-Hydroxyethyl)-4-methylthiazole <=> ADP + 4-Methyl-5-(2-phosphooxyethyl)thiazole (R04448, EC 2.7.1.50). Catalysed by hydroxyethylthiazole kinase: PAB2432.
Step 2: New starting compound: 4-Amino-5-hydroxymethyl-2-methylpyrimidine => 4-Amino-2-methyl-5-(phosphooxymethyl)pyrimidine. ATP + 4-Amino-5-hydroxymethyl-2-methylpyrimidine <=> ADP + 4-Amino-2-methyl-5-(phosphooxymethyl)pyrimidine (R03471, EC 2.7.1.49). Catalysed by hydroxymethylpyrimidine kinase / phosphomethylpyrimidine kinase / thiamine-phosphate diphosphorylase: PAB1646.
Step 3: 4-Amino-2-methyl-5-(phosphooxymethyl)pyrimidine => 4-Amino-5-hydroxymethyl-2-methylpyrimidine diphosphate. Reaction R04509 (PAB1646), as in step 4 of module M00896.
Step 4: 4-Amino-5-hydroxymethyl-2-methylpyrimidine diphosphate + 4-Methyl-5-(2-phosphooxyethyl)thiazole => Thiamin monophosphate. 4-Amino-5-hydroxymethyl-2-methylpyrimidine diphosphate + 4-Methyl-5-(2-phosphooxyethyl)thiazole <=> Diphosphate + Thiamin monophosphate (R03223, EC 2.5.1.3). Catalysed by thiamine-phosphate pyrophosphorylase: PAB1645; hydroxymethylpyrimidine kinase / phosphomethylpyrimidine kinase / thiamine-phosphate diphosphorylase: PAB1646.

## Further reactions
* Adenylyl-[sulfur-carrier protein] => Thiocarboxy-[sulfur-carrier protein]. [Enzyme]-S-sulfanylcysteine + Adenylyl-[sulfur-carrier protein] + Reduced acceptor <=> AMP + Thiocarboxy-[sulfur-carrier protein] + [Enzyme]-cysteine + Acceptor (R07461, EC 2.8.1.4). Catalysed by tRNA uracil 4-sulfurtransferase: thii (PAB0226), thiI-like (PAB0561).
* Thiamin monophosphate => Thiamine. Thiamin monophosphate + H2O <=> Thiamine + Orthophosphate (R02135, EC 3.1.3.1). Catalysed by alkaline phosphatase: phoA (PAB2366).
* Thiamin diphosphate => Thiamin monophosphate. Thiamin diphosphate + H2O <=> Thiamin monophosphate + Orthophosphate (R00615, EC 3.6.1.15). Catalysed by nucleoside-triphosphatase: PAB1537.
* Thiamin diphosphate => Thiamin triphosphate. Thiamin diphosphate + ADP <=> Thiamin triphosphate + AMP (R11319, EC 2.7.4.3). Catalysed by adenylate kinase: PAB2140, adkE (PAB0739).
* Thiamine => 4-Amino-5-hydroxymethyl-2-methylpyrimidine + 5-(2-Hydroxyethyl)-4-methylthiazole. Thiamine + H2O <=> 4-Amino-5-hydroxymethyl-2-methylpyrimidine + 5-(2-Hydroxyethyl)-4-methylthiazole + H+ (R02133, EC 3.5.99.2). Catalysed by thiaminase (transcriptional activator TenA): PAB1641.
* N-Formyl-4-amino-5-aminomethyl-2-methylpyrimidine => 4-Amino-5-aminomethyl-2-methylpyrimidine. N-Formyl-4-amino-5-aminomethyl-2-methylpyrimidine + H2O <=> 4-Amino-5-aminomethyl-2-methylpyrimidine + Formate (R11313, EC 3.5.1.-). Catalysed by formylaminopyrimidine deformylase / aminopyrimidine aminohydrolase: PAB1642.
* 4-Amino-5-aminomethyl-2-methylpyrimidine => 4-Amino-5-hydroxymethyl-2-methylpyrimidine. 4-Amino-5-aminomethyl-2-methylpyrimidine + H2O <=> 4-Amino-5-hydroxymethyl-2-methylpyrimidine + Ammonia (R09993, EC 3.5.99.2, 3.5.99.-). Catalysed by thiaminase (transcriptional activator TenA): PAB1641; formylaminopyrimidine deformylase / aminopyrimidine aminohydrolase: PAB1642.

## Compounds on the reference map, across all species
NAD+; Pyridoxal phosphate; Pyruvate; Glycine; Thiamin diphosphate; L-Tyrosine; L-Cysteine; D-Glyceraldehyde 3-phosphate; Thiamine; Thiamin monophosphate; 4-Amino-5-hydroxymethyl-2-methylpyrimidine; Thiamine acetic acid; Thiamin triphosphate; Aminoimidazole ribotide; 5-(2-Hydroxyethyl)-4-methylthiazole; 4-Methyl-5-(2-phosphooxyethyl)thiazole; 4-Amino-2-methyl-5-(phosphooxymethyl)pyrimidine; 4-Amino-5-hydroxymethyl-2-methylpyrimidine diphosphate; Thiamine aldehyde; 1-Deoxy-D-xylulose 5-phosphate; Iminoglycine; Sulfur-carrier protein; [Enzyme]-cysteine; [Enzyme]-S-sulfanylcysteine; Adenylyl-[sulfur-carrier protein]; Thiocarboxy-[sulfur-carrier protein]; N-Formyl-4-amino-5-aminomethyl-2-methylpyrimidine; 2-[(2R,5Z)-2-Carboxy-4-methylthiazol-5(2H)-ylidene]ethyl phosphate; 2-(2-Carboxy-4-methylthiazol-5-yl)ethyl phosphate; 4-Amino-5-aminomethyl-2-methylpyrimidine; ADP-5-ethyl-4-methylthiazole-2-carboxylate

## Modules complete in this genome
* Thiamine biosynthesis, archaea, AIR (+ NAD+) => TMP/TPP (M00896)
* Thiamine salvage pathway, HMP/HET => TMP (M00899)

## Related pathways
* Glycolysis / Gluconeogenesis; Purine metabolism; Glycine, serine and threonine metabolism; Cysteine and methionine metabolism; Phenylalanine, tyrosine and tryptophan biosynthesis; Vitamin B6 metabolism
